Glycolysis / Gluconeogenesis - Balearica regulorum gibbericeps (East African grey crowned-crane)
KEGG pathway breg00010
Organism: Balearica regulorum gibbericeps (East African grey crowned-crane) (Eukaryotes > Animals > Birds > other Neoaves)
Projected from a reference pathway through KEGG orthologs, so not all of it need apply to this organism.
Class: Metabolism > Carbohydrate metabolism

Glycolysis is the process of converting glucose into pyruvate and generating small amounts of ATP (energy) and NADH (reducing power). It is a central pathway that produces important precursor metabolites: six-carbon compounds of glucose-6P and fructose-6P and three-carbon compounds of glycerone-P, glyceraldehyde-3P, glycerate-3P, phosphoenolpyruvate, and pyruvate. Acetyl-CoA, another important precursor metabolite, is produced by oxidative decarboxylation of pyruvate. When the enzyme genes of this pathway are examined in completely sequenced genomes, the reaction steps of three-carbon compounds from glycerone-P to pyruvate form a conserved core module, which is found in almost all organisms and which sometimes contains operon structures in bacterial genomes. Gluconeogenesis is a synthesis pathway of glucose from noncarbohydrate precursors. It is essentially a reversal of glycolysis with minor variations of alternative paths.

## Glycolysis (Embden-Meyerhof pathway), glucose => pyruvate (module M00001, complete in this genome)
Step 1: alpha-D-Glucose => alpha-D-Glucose 6-phosphate. ATP + alpha-D-Glucose <=> ADP + alpha-D-Glucose 6-phosphate (R01786, EC 2.7.1.1). Catalysed by hexokinase: HK1 (104636348), HK2 (104638278), HKDC1 (104643053), HK3 (104634208). Alternatively: alpha-D-Glucose + ADP <=> alpha-D-Glucose 6-phosphate + AMP (R09085, EC 2.7.1.147). Catalysed by ADP-dependent glucokinase: ADPGK (104642389).
Step 2: alpha-D-Glucose 6-phosphate <=> D-Fructose 6-phosphate (R13199, EC 5.3.1.9). Catalysed by glucose-6-phosphate isomerase: GPI (104629639).
Step 3: D-Fructose 6-phosphate => D-Fructose 1,6-bisphosphate. ATP + D-Fructose 6-phosphate <=> ADP + D-Fructose 1,6-bisphosphate (R00756, EC 2.7.1.11). Catalysed by 6-phosphofructokinase 1: PFKP (104639601).
Step 4: D-Fructose 1,6-bisphosphate <=> Glycerone phosphate + D-Glyceraldehyde 3-phosphate (R01068, EC 4.1.2.13). Catalysed by fructose-bisphosphate aldolase, class I: ALDOA (104640544), ALDOC (104629354), ALDOB (104634012).
Step 5: Glycerone phosphate <=> D-Glyceraldehyde 3-phosphate. D-Glyceraldehyde 3-phosphate <=> Glycerone phosphate (R01015, EC 5.3.1.1). Catalysed by triosephosphate isomerase (TIM): TPI1 (104637277).
Step 6: D-Glyceraldehyde 3-phosphate <=> 3-Phospho-D-glyceroyl phosphate. D-Glyceraldehyde 3-phosphate + Orthophosphate + NAD+ <=> 3-Phospho-D-glyceroyl phosphate + NADH + H+ (R01061, EC 1.2.1.12). Catalysed by glyceraldehyde 3-phosphate dehydrogenase (phosphorylating): GAPDH (104630467).
Step 7: 3-Phospho-D-glyceroyl phosphate <=> 3-Phospho-D-glycerate. ATP + 3-Phospho-D-glycerate <=> ADP + 3-Phospho-D-glyceroyl phosphate (R01512, EC 2.7.2.3). Catalysed by phosphoglycerate kinase: PGK1 (104637149).
Step 8: 3-Phospho-D-glycerate <=> 2-Phospho-D-glycerate. 2-Phospho-D-glycerate <=> 3-Phospho-D-glycerate (R01518, EC 5.4.2.11). Catalysed by 2,3-bisphosphoglycerate-dependent phosphoglycerate mutase: PGAM1 (104629389); bisphosphoglycerate/phosphoglycerate mutase: BPGM (104639226).
Step 9: 2-Phospho-D-glycerate <=> Phosphoenolpyruvate. 2-Phospho-D-glycerate <=> Phosphoenolpyruvate + H2O (R00658, EC 4.2.1.11). Catalysed by enolase 1/2/3: ENO2 (104630063), ENO1 (104630394); enolase 4: ENO4 (104641134).
Step 10: Phosphoenolpyruvate => Pyruvate. ATP + Pyruvate <=> ADP + Phosphoenolpyruvate (R00200, EC 2.7.1.40). Catalysed by pyruvate kinase: PKM (104634593).

## Gluconeogenesis, oxaloacetate => fructose-6P (module M00003, complete in this genome)
Step 1: Oxaloacetate => Phosphoenolpyruvate. GTP + Oxaloacetate <=> GDP + Phosphoenolpyruvate + CO2 (R00431, EC 4.1.1.32). Catalysed by phosphoenolpyruvate carboxykinase (GTP): PCK1 (104633187). Alternatively: ITP + Oxaloacetate <=> IDP + Phosphoenolpyruvate + CO2 (R00726, EC 4.1.1.32). Catalysed by phosphoenolpyruvate carboxykinase (GTP): PCK1.
Step 2: Phosphoenolpyruvate <=> 2-Phospho-D-glycerate. Reaction R00658 (ENO2, ENO1, ENO4), as in step 9 of module M00001.
Step 3: 2-Phospho-D-glycerate <=> 3-Phospho-D-glycerate. Reaction R01518 (PGAM1, BPGM), as in step 8 of module M00001.
Step 4: 3-Phospho-D-glycerate <=> 3-Phospho-D-glyceroyl phosphate. Reaction R01512 (PGK1), as in step 7 of module M00001.
Step 5: 3-Phospho-D-glyceroyl phosphate <=> D-Glyceraldehyde 3-phosphate. Reaction R01061 (GAPDH), as in step 6 of module M00001.
Step 6: D-Glyceraldehyde 3-phosphate <=> Glycerone phosphate. Reaction R01015 (TPI1), as in step 5 of module M00001.
Step 7: Glycerone phosphate + D-Glyceraldehyde 3-phosphate <=> D-Fructose 1,6-bisphosphate. Reaction R01068 (ALDOA, ALDOC, ALDOB), as in step 4 of module M00001.
Step 8: D-Fructose 1,6-bisphosphate => D-Fructose 6-phosphate. D-Fructose 1,6-bisphosphate + H2O <=> D-Fructose 6-phosphate + Orthophosphate (R00762, EC 3.1.3.11). Catalysed by fructose-1,6-bisphosphatase I: FBP2 (104642689), 104642691.

## Pyruvate oxidation, pyruvate => acetyl-CoA (module M00307, complete in this genome)
Step 1: Pyruvate + Thiamin diphosphate => 2-(alpha-Hydroxyethyl)thiamine diphosphate. Pyruvate + Thiamin diphosphate <=> 2-(alpha-Hydroxyethyl)thiamine diphosphate + CO2 (R00014, EC 1.2.4.1). Catalysed by pyruvate dehydrogenase E1 component subunit alpha: PDHA1 (104632542); pyruvate dehydrogenase E1 component subunit beta: PDHB (104642681).
Step 2: 2-(alpha-Hydroxyethyl)thiamine diphosphate + Enzyme N6-(lipoyl)lysine <=> [Dihydrolipoyllysine-residue acetyltransferase] S-acetyldihydrolipoyllysine + Thiamin diphosphate (R03270, EC 1.2.4.1). Catalysed by pyruvate dehydrogenase E1 component subunit alpha: PDHA1; pyruvate dehydrogenase E1 component subunit beta: PDHB.
Step 3: [Dihydrolipoyllysine-residue acetyltransferase] S-acetyldihydrolipoyllysine <=> Acetyl-CoA + Enzyme N6-(dihydrolipoyl)lysine. Acetyl-CoA + Enzyme N6-(dihydrolipoyl)lysine <=> CoA + [Dihydrolipoyllysine-residue acetyltransferase] S-acetyldihydrolipoyllysine (R02569, EC 2.3.1.12). Catalysed by pyruvate dehydrogenase E2 component (dihydrolipoyllysine-residue acetyltransferase): DLAT (104633193).
  Alternative to steps 1-3: Pyruvate => Acetyl-CoA. Pyruvate + CoA + NAD+ <=> Acetyl-CoA + CO2 + NADH + H+ (R00209, EC 1.2.1.104). Catalysed by pyruvate dehydrogenase E1 component subunit alpha: PDHA1; pyruvate dehydrogenase E1 component subunit beta: PDHB; dihydrolipoyl dehydrogenase: DLD (104638967); pyruvate dehydrogenase E2 component (dihydrolipoyllysine-residue acetyltransferase): DLAT.
Step 4: Enzyme N6-(dihydrolipoyl)lysine <=> Enzyme N6-(lipoyl)lysine. Enzyme N6-(dihydrolipoyl)lysine + NAD+ <=> Enzyme N6-(lipoyl)lysine + NADH + H+ (R07618, EC 1.8.1.4). Catalysed by dihydrolipoyl dehydrogenase: DLD.

## Further reactions
  alpha-D-Glucose <=> beta-D-Glucose (R01602, EC 5.1.3.3). Catalysed by aldose 1-epimerase: GALM (104637867).
  beta-D-Glucose => beta-D-Glucose 6-phosphate. ATP + beta-D-Glucose <=> ADP + beta-D-Glucose 6-phosphate (R01600, EC 2.7.1.1). Catalysed by hexokinase: HK1, HK2, HKDC1, HK3.
  beta-D-Glucose <=> beta-D-Glucose 6-phosphate. beta-D-Glucose + ADP <=> beta-D-Glucose 6-phosphate + AMP (R09086, EC 2.7.1.147). Catalysed by ADP-dependent glucokinase: ADPGK.
  alpha-D-Glucose 6-phosphate => alpha-D-Glucose. alpha-D-Glucose 6-phosphate + H2O <=> alpha-D-Glucose + Orthophosphate (R01788, EC 3.1.3.9). Catalysed by glucose-6-phosphatase: G6PC2 (104632425).
  alpha-D-Glucose 6-phosphate <=> beta-D-Glucose 6-phosphate (R02739, EC 5.3.1.9). Catalysed by glucose-6-phosphate isomerase: GPI.
  alpha-D-Glucose 6-phosphate <=> beta-D-Fructose 6-phosphate (R02740, EC 5.3.1.9). Catalysed by glucose-6-phosphate isomerase: GPI.
  3-Phospho-D-glyceroyl phosphate <=> 2,3-Bisphospho-D-glycerate (R01662, EC 5.4.2.4). Catalysed by bisphosphoglycerate/phosphoglycerate mutase: BPGM.
  2,3-Bisphospho-D-glycerate <=> 3-Phospho-D-glycerate. 2,3-Bisphospho-D-glycerate + Protein histidine <=> 3-Phospho-D-glycerate + Protein N(tau)-phospho-L-histidine (R01516, EC 5.4.2.11). Catalysed by bisphosphoglycerate/phosphoglycerate mutase: BPGM.
  2,3-Bisphospho-D-glycerate => 2-Phospho-D-glycerate. 2,3-Bisphospho-D-glycerate + H2O <=> 2-Phospho-D-glycerate + Orthophosphate (R09532, EC 3.1.3.80). Catalysed by multiple inositol-polyphosphate phosphatase / 2,3-bisphosphoglycerate 3-phosphatase: MINPP1 (104641329).
  Acetate => Acetyl-CoA. ATP + Acetate + CoA <=> AMP + Diphosphate + Acetyl-CoA (R00235, EC 6.2.1.1). Catalysed by acetyl-CoA synthetase: ACSS1 (104642789), 104633728, ACSS2 (104640295).
  Acetaldehyde <=> Acetate. Acetaldehyde + NAD+ + H2O <=> Acetate + NADH + H+ (R00710, EC 1.2.1.3). Catalysed by aldehyde dehydrogenase (NAD+): ALDH2 (104637440); aldehyde dehydrogenase family 9 member A1: ALDH9A1 (104630005); aldehyde dehydrogenase family 7 member A1: ALDH7A1 (104643526).
  Acetaldehyde <=> Acetate. Acetaldehyde + NADP+ + H2O <=> Acetate + NADPH + H+ (R00711, EC 1.2.1.5). Catalysed by aldehyde dehydrogenase (NAD(P)+): 104641978, 104634770.
  (S)-Lactate <=> Pyruvate. (S)-Lactate + NAD+ <=> Pyruvate + NADH + H+ (R00703, EC 1.1.1.27). Catalysed by L-lactate dehydrogenase: 104633756, LDHB (104635794).
  Ethanol <=> Acetaldehyde. Ethanol + NADP+ <=> Acetaldehyde + NADPH + H+ (R00746, EC 1.1.1.2). Catalysed by alcohol dehydrogenase (NADP+): AKR1A1 (104636314).
  Ethanol <=> Acetaldehyde. Ethanol + NAD+ <=> Acetaldehyde + NADH + H+ (R00754, EC 1.1.1.1). Catalysed by S-(hydroxymethyl)glutathione dehydrogenase / alcohol dehydrogenase: ADH5 (104641459); alcohol dehydrogenase 1/7: 104641281, 104641282.
  D-Glucose 1-phosphate <=> alpha-D-Glucose 6-phosphate (R00959, EC 5.4.2.2). Catalysed by phosphoglucomutase: PGM1 (104630565); phosphoglucomutase / phosphopentomutase: PGM2 (104636096).

## Compounds on the reference map, across all species
Pyruvate; Acetyl-CoA; D-Glucose; Acetate; Oxaloacetate; Thiamin diphosphate; Phosphoenolpyruvate; Acetaldehyde; D-Fructose 6-phosphate; D-Glucose 1-phosphate; Glycerone phosphate; D-Glyceraldehyde 3-phosphate; (S)-Lactate; 3-Phospho-D-glycerate; beta-D-Glucose; 3-Phospho-D-glyceroyl phosphate; alpha-D-Glucose; D-Fructose 1,6-bisphosphate; Ethanol; 2-Phospho-D-glycerate; alpha-D-Glucose 6-phosphate; 2,3-Bisphospho-D-glycerate; beta-D-Glucose 6-phosphate; Salicin; 2-(alpha-Hydroxyethyl)thiamine diphosphate; Arbutin; Arbutin 6-phosphate; Salicin 6-phosphate; Enzyme N6-(lipoyl)lysine; Enzyme N6-(dihydrolipoyl)lysine; [Dihydrolipoyllysine-residue acetyltransferase] S-acetyldihydrolipoyllysine

## Modules complete in this genome
  Glycolysis, core module involving three-carbon compounds (M00002)
  Gluconeogenesis, oxaloacetate => fructose-6P (M00003)
  Glycolysis (Embden-Meyerhof pathway), glucose => pyruvate (M00001)
  Pyruvate oxidation, pyruvate => acetyl-CoA (M00307)

## Related pathways
  Citrate cycle (TCA cycle); Pentose phosphate pathway; Starch and sucrose metabolism; Pyruvate metabolism; Propanoate metabolism
